Organism: Achromobacter arsenitoxydans SY8. Proteins placed by automatic annotation (unreviewed entries).

Member: ribonucleoside-diphosphate reductase (EC 1.17.4.1). Genes: KYC_03762 (H0F1W6), KYC_03767 (H0F1W7)
  a 2'-deoxyribonucleoside 5'-diphosphate + [thioredoxin]-disulfide + H2O = a ribonucleoside 5'-diphosphate + [thioredoxin]-dithiol [RHEA:23252]

Pathway: DNA replication (genetic information processing) in Achromobacter arsenitoxydans SY8.
